A KEGG organism pathway
Organism: Paradevosia tibetensis (Prokaryotes > Bacteria > Alphaproteobacteria > Paradevosia)
The steps and any description are KEGG's general ones. This genome's genes are matched to them by orthology.

## Reaction sequence 1 (genes listed for only part of it)
1. Chorismate <=> 4-Hydroxybenzoate. Reaction R01302. No gene is listed for this step.
2. 4-Hydroxybenzoate + all-trans-Polyprenyl diphosphate => 4-Hydroxy-3-polyprenylbenzoate. all-trans-Polyprenyl diphosphate + 4-Hydroxybenzoate <=> 4-Hydroxy-3-polyprenylbenzoate + Diphosphate (R05000, EC 2.5.1.39). Catalysed by 4-hydroxybenzoate polyprenyltransferase: FNA67_05175.
3. 4-Hydroxy-3-polyprenylbenzoate => 2-Polyprenylphenol. Reaction R04985. No gene is listed for this step.
4. 2-Polyprenylphenol => 2-Polyprenyl-6-hydroxyphenol. Reaction R08768. No gene is listed for this step.
5. 2-Polyprenyl-6-hydroxyphenol => 2-Polyprenyl-6-methoxyphenol. 2-Polyprenyl-6-hydroxyphenol + S-Adenosyl-L-methionine <=> 2-Polyprenyl-6-methoxyphenol + S-Adenosyl-L-homocysteine (R08769, EC 2.1.1.222). Catalysed by 2-polyprenyl-6-hydroxyphenyl methylase / 3-demethylubiquinone-9 3-methyltransferase: ubiG (FNA67_18965).
6. 2-Polyprenyl-6-methoxyphenol => 2-Methoxy-6-all-trans-polyprenyl-1,4-benzoquinol. 2-Polyprenyl-6-methoxyphenol + Oxygen <=> 2-Methoxy-6-all-trans-polyprenyl-1,4-benzoquinol + H2O (R12658, EC 1.14.13.-). Catalysed by 2-octaprenyl-6-methoxyphenol hydroxylase: FNA67_20950, FNA67_10255.
7. 2-Methoxy-6-all-trans-polyprenyl-1,4-benzoquinol => 5-Methoxy-2-methyl-3-(all-trans-polyprenyl)benzene-1,4-diol. S-Adenosyl-L-methionine + 2-Methoxy-6-all-trans-polyprenyl-1,4-benzoquinol <=> S-Adenosyl-L-homocysteine + 5-Methoxy-2-methyl-3-(all-trans-polyprenyl)benzene-1,4-diol (R09737, EC 2.1.1.201). Catalysed by demethylmenaquinone methyltransferase / 2-methoxy-6-polyprenyl-1,4-benzoquinol methylase: ubiE (FNA67_21755).
8. 5-Methoxy-2-methyl-3-(all-trans-polyprenyl)benzene-1,4-diol => 3-Demethylubiquinol. Reaction R12067. No gene is listed for this step.
9. 3-Demethylubiquinol => Ubiquinol. S-Adenosyl-L-methionine + 3-Demethylubiquinol <=> S-Adenosyl-L-homocysteine + Ubiquinol (R12657, EC 2.1.1.64). Catalysed by 2-polyprenyl-6-hydroxyphenyl methylase / 3-demethylubiquinone-9 3-methyltransferase: ubiG.

## Further reactions
2-Methyl-6-phytylquinol => 2,3-Dimethyl-5-phytylquinol. 2-Methyl-6-phytylquinol + S-Adenosyl-L-methionine <=> 2,3-Dimethyl-5-phytylquinol + S-Adenosyl-L-homocysteine (R07501, EC 2.1.1.295). Catalysed by MPBQ/MSBQ methyltransferase: FNA67_00420.
6-Geranylgeranyl-2-methylbenzene-1,4-diol => 6-Geranylgeranyl-2,3-dimethylbenzene-1,4-diol. S-Adenosyl-L-methionine + 6-Geranylgeranyl-2-methylbenzene-1,4-diol <=> S-Adenosyl-L-homocysteine + 6-Geranylgeranyl-2,3-dimethylbenzene-1,4-diol (R10710, EC 2.1.1.295). Catalysed by MPBQ/MSBQ methyltransferase: FNA67_00420.
Demethylmenaquinol => Menaquinol. Demethylmenaquinol + S-Adenosyl-L-methionine <=> Menaquinol + S-Adenosyl-L-homocysteine (R09736, EC 2.1.1.163). Catalysed by demethylmenaquinone methyltransferase / 2-methoxy-6-polyprenyl-1,4-benzoquinol methylase: ubiE.
2-Methyl-6-solanyl-1,4-benzoquinol => Plastoquinol-9. S-Adenosyl-L-methionine + 2-Methyl-6-solanyl-1,4-benzoquinol <=> S-Adenosyl-L-homocysteine + Plastoquinol-9 (R10709, EC 2.1.1.295). Catalysed by MPBQ/MSBQ methyltransferase: FNA67_00420.
Phylloquinone => Phylloquinol. Phylloquinone + NADH + H+ <=> Phylloquinol + NAD+ (R03816, EC 1.6.5.2). Catalysed by NAD(P)H dehydrogenase (quinone): FNA67_14525; NAD(P)H dehydrogenase (quinone): FNA67_11325.
Menaquinone => Menaquinol. Menaquinone + H+ + NADH <=> Menaquinol + NAD+ (R02964, EC 1.6.5.2). Catalysed by NAD(P)H dehydrogenase (quinone): FNA67_14525; NAD(P)H dehydrogenase (quinone): FNA67_11325.
4-Hydroxybenzoyl-CoA => 4-Hydroxybenzoate. 4-Hydroxybenzoyl-CoA + H2O <=> 4-Hydroxybenzoate + CoA (R01301, EC 3.1.2.23). Catalysed by 4-hydroxybenzoyl-CoA thioesterase: FNA67_03030.
2-Polyprenyl-6-methoxyphenol + Oxygen <=> 2-Polyprenyl-6-methoxy-1,4-benzoquinone + H2O (R08773, EC 1.14.13.-). Catalysed by 2-octaprenyl-6-methoxyphenol hydroxylase: FNA67_20950, FNA67_10255.
2-Polyprenyl-6-methoxy-1,4-benzoquinone + S-Adenosyl-L-methionine <=> 2-Polyprenyl-3-methyl-6-methoxy-1,4-benzoquinone + S-Adenosyl-L-homocysteine (R08774). Catalysed by demethylmenaquinone methyltransferase / 2-methoxy-6-polyprenyl-1,4-benzoquinol methylase: ubiE.

The pathway described above: Ubiquinone and other terpenoid-quinone biosynthesis - Paradevosia tibetensis
KEGG pathway yti00130
Class: Metabolism > Metabolism of cofactors and vitamins
